# ABC transporters - Acinetobacter suaedae
KEGG pathway asue02010
Organism: Acinetobacter suaedae (Prokaryotes > Bacteria > other Gammaproteobacteria > Acinetobacter)
Genes are placed on KEGG's reference pathway by orthology. The organism may not use every step.
Only part of this genome's gene assignments is listed here.
Class: Environmental Information Processing > Membrane transport

[Interactions and regulation (reference wiring, genes placed by orthology)]
Sulfate/Thiosulfate is linked to cysT (relation type not given).
Orthophosphate is linked to the complex of pstA + pstC (relation type not given).
Nitrate/Nitrite/Cyanate is linked to F2A31_13900 [nrtA] (relation type not given).
Taurine is linked to tauA (relation type not given).
Alkanesulfonate is linked to ssuC (relation type not given).
L-Glutamate/L-Aspartate is linked to F2A31_03760 [gltL] (relation type not given).
Fe3+ is linked to F2A31_05110 [afuB] (relation type not given).
Lipopolysaccharide is linked to the complex of lptB + lptG + lptF (relation type not given).
Urea is linked to the complex of urtE + urtD + urtC + urtB + urtA (relation type not given).
Phospholipid is linked to the complex of mlaE + F2A31_01825 [mlaC] (relation type not given).

[Genes]
F2A31_05110: iron ABC transporter permease [K02011]
pstC (F2A31_10405): phosphate transport system permease protein [K02037]
pstA (F2A31_10400): phosphate transport system permease protein [K02038]
cysT (F2A31_04935): sulfate/thiosulfate transport system permease protein [K02046]
mlaE (F2A31_01815): phospholipid/cholesterol/gamma-HCH transport system permease protein [K02066]
macB (F2A31_12985): macrolide transport system ATP-binding/permease protein [K05685; EC 7.6.2.-]
lptB (F2A31_05245): lipopolysaccharide export system ATP-binding protein [K06861; EC 7.5.2.5]
lptF (F2A31_14475): lipopolysaccharide export system permease protein [K07091]
F2A31_01825: ABC transporter substrate-binding protein [K07323]
F2A31_03760: amino acid ABC transporter ATP-binding protein [K10004; EC 7.4.2.1]
lptG (F2A31_14470): lipopolysaccharide export system permease protein [K11720]
urtA (F2A31_00505): urea transport system substrate-binding protein [K11959]
urtB (F2A31_00510): urea transport system permease protein [K11960]
urtC (F2A31_00515): urea transport system permease protein [K11961]
urtD (F2A31_00520): urea transport system ATP-binding protein [K11962]
urtE (F2A31_00525): urea transport system ATP-binding protein [K11963]
yejB (F2A31_10100): microcin C transport system permease protein [K13894]
tauA (F2A31_04445): taurine transport system substrate-binding protein [K15551]
ssuC (F2A31_15480): sulfonate transport system permease protein [K15554]
F2A31_13900: ABC transporter substrate-binding protein [K15576]
F2A31_08775: ABC transporter ATP-binding protein [K18893]
